Pyrimidine metabolism in Aequorivita viscosa CGMCC 1 11023
Subsystem of EMBL GEMs Aequorivita viscosa CGMCC 1 11023, a genome-scale metabolic model of Aequorivita viscosa CGMCC 1 11023. It holds 4 reactions and 3 genes.
The model file names no subsystems; reactions are grouped by the subsystem or pathway that their identifiers have in BiGG, VMH, KEGG or MetaCyc, so a group may be only a fragment of its pathway.

1. DCMP deaminase, EC 3.5.4.12
   DCMP + H+ + H2O <=> DUMP + Ammonium  (cytosol)
   Genes: WP_073217786.1

2. ITP:cytidine 5'-phosphotransferase, EC 2.7.1.48
   Cytidine + ITP => CMP + H+ + IDP  (cytosol)
   Genes: WP_073218080.1

3. Pyruvate kinase(5), EC 2.7.1.40
   H+ + IDP + Phosphoenolpyruvate => ITP + Pyruvate  (cytosol)
   Genes: WP_073222167.1

4. Uridine kinase (ITP:Uridine), EC 2.7.1.48
   ITP + Uridine => H+ + IDP + UMP  (cytosol)
   Genes: WP_073218080.1